Organism: Carboxydocella thermautotrophica 41, genome GCA_003054495.1 (Clostridia); 14 of 15 orthologous groups of one pathway present.

- NuoB, NADH:ubiquinone oxidoreductase 20 kD subunit (chain B) or related Fe-S oxidoreductase (COG0377; EC 7.1.1.2): CTH_1332 (AVX30922.1, 171 aa)
  a ubiquinone + NADH + 5 H(+)(in) = a ubiquinol + NAD(+) + 4 H(+)(out)
- NuoD, NADH:ubiquinone oxidoreductase 49 kD subunit (chain D) (COG0649; EC 7.1.1.2): CTH_1334 (AVX30924.1, 365 aa)
  a ubiquinone + NADH + 5 H(+)(in) = a ubiquinol + NAD(+) + 4 H(+)(out)
- NuoK, NADH:ubiquinone oxidoreductase subunit 11 or 4L (chain K) (COG0713; EC 7.1.1.2): CTH_1338 (AVX30928.1, 102 aa)
  a ubiquinone + NADH + 5 H(+)(in) = a ubiquinol + NAD(+) + 4 H(+)(out)
- NuoA, NADH:ubiquinone oxidoreductase subunit 3 (chain A) (COG0838; EC 7.1.1.2): CTH_1331 (AVX30921.1, 118 aa)
  a ubiquinone + NADH + 5 H(+)(in) = a ubiquinol + NAD(+) + 4 H(+)(out)
- NuoJ, NADH:ubiquinone oxidoreductase subunit 6 (chain J) (COG0839; EC 7.1.1.2): CTH_1337 (AVX30927.1, 165 aa)
  a ubiquinone + NADH + 5 H(+)(in) = a ubiquinol + NAD(+) + 4 H(+)(out)
- NuoC, NADH:ubiquinone oxidoreductase 27 kD subunit (chain C) (COG0852; EC 7.1.1.2): CTH_1333 (AVX30923.1, 146 aa)
  a ubiquinone + NADH + 5 H(+)(in) = a ubiquinol + NAD(+) + 4 H(+)(out)
- NuoH, NADH:ubiquinone oxidoreductase subunit 1 (chain H) (COG1005; EC 7.1.1.2): CTH_1335 (AVX30925.1, 351 aa)
  a ubiquinone + NADH + 5 H(+)(in) = a ubiquinol + NAD(+) + 4 H(+)(out)
- NuoN, NADH:ubiquinone oxidoreductase subunit 2 (chain N) (COG1007; EC 7.1.1.2): CTH_1341 (AVX30931.1, 476 aa)
  a ubiquinone + NADH + 5 H(+)(in) = a ubiquinol + NAD(+) + 4 H(+)(out)
- NuoM, NADH:ubiquinone oxidoreductase subunit 4 (chain M) (COG1008; EC 7.1.1.2): CTH_1340 (AVX30930.1, 511 aa)
  a ubiquinone + NADH + 5 H(+)(in) = a ubiquinol + NAD(+) + 4 H(+)(out)
- NuoL, Membrane H+-translocase/NADH:ubiquinone oxidoreductase subunit 5 (chain L)/Multisubunit Na+/H+ antiporter, MnhA subunit (COG1009; EC 7.1.1.2): CTH_1339 (AVX30929.1, 640 aa)
  a ubiquinone + NADH + 5 H(+)(in) = a ubiquinol + NAD(+) + 4 H(+)(out)
- NuoG, NADH dehydrogenase/NADH:ubiquinone oxidoreductase 75 kD subunit (chain G) (COG1034; EC 7.1.1.2): CTH_2319 (AVX31858.1, 312 aa)
  a ubiquinone + NADH + 5 H(+)(in) = a ubiquinol + NAD(+) + 4 H(+)(out)
- NuoI, Formate hydrogenlyase subunit 6/NADH:ubiquinone oxidoreductase 23 kD subunit (chain I) (COG1143; EC 7.1.1.2): CTH_0030 (AVX29659.1, 57 aa), CTH_0171 (AVX29790.1, 165 aa), CTH_0583 (AVX30186.1, 372 aa), CTH_1336 (AVX30926.1, 145 aa), CTH_1848 (AVX31420.1, 335 aa), CTH_2183 (AVX31745.1, 81 aa), CTH_2451 (AVX31990.1, 251 aa)
  a ubiquinone + NADH + 5 H(+)(in) = a ubiquinol + NAD(+) + 4 H(+)(out)
- NuoF, NADH:ubiquinone oxidoreductase, NADH-binding 51 kD subunit (chain F) (COG1894; EC 7.1.1.2): CTH_1871 (AVX31442.1, 548 aa), CTH_2074 (AVX31639.1, 623 aa), CTH_2320 (AVX31859.1, 600 aa)
  a ubiquinone + NADH + 5 H(+)(in) = a ubiquinol + NAD(+) + 4 H(+)(out)
- NuoE, NADH:ubiquinone oxidoreductase 24 kD subunit (chain E) (COG1905; EC 7.1.1.2): CTH_1872 (AVX31443.1, 161 aa), CTH_2073 (AVX31638.1, 176 aa), CTH_2321 (AVX31860.1, 162 aa)
  a ubiquinone + NADH + 5 H(+)(in) = a ubiquinol + NAD(+) + 4 H(+)(out)
Not found in this genome: NDUFA12 (COG3761)

Pathway or system: NADH dehydrogenase.
